FAD biosynthesis in Georgenia yuyongxinii

Class: Cofactor biosynthesis. Proteins placed by automatic annotation (unreviewed entries).

Sub-pathway: FAD from FMN
Step 1 of 1: FAD synthase (EC 2.7.7.2); riboflavin kinase (EC 2.7.1.26). Genes: FJ693_19415 (A0A552WJS4)
  FMN + ATP + H(+) = FAD + diphosphate [RHEA:17237]
  riboflavin + ATP = FMN + ADP + H(+) [RHEA:14357]
